Organism: Acetobacter senegalensis. Proteins placed by automatic annotation (unreviewed entries).

Sub-pathway: (R)-lactate from methylglyoxal
Step 1 of 2: lactoylglutathione lyase (EC 4.4.1.5). Genes: ASN_2867 (A0A0U5EW03)
  (R)-S-lactoylglutathione = methylglyoxal + glutathione [RHEA:19069]
Step 2 of 2: hydroxyacylglutathione hydrolase (EC 3.1.2.6). Genes: gloB (ASN_371, A0A0U5ETL6)
  an S-(2-hydroxyacyl)glutathione + H2O = a 2-hydroxy carboxylate + glutathione + H(+) [RHEA:21864]

Pathway: methylglyoxal degradation (secondary metabolite metabolism) in Acetobacter senegalensis.
